RNA processing > RNA 3'-end processing > mRNA polyadenylation > Cleavage Stimulatory Factor (CstF) complex > component CstF64/Rna15
Solanum tuberosum, MapMan bin assignment (PLAZA 5.0)

Identifier: 16.3.1.3.2
Parent bin: RNA processing > RNA 3'-end processing > mRNA polyadenylation > Cleavage Stimulatory Factor (CstF) complex

Genes assigned to this bin (2):
- LOC102583587 (cleavage stimulating factor 64-like)
- PGSC0003DMG400012892
